Gut microbiome atlas model msp_0536: Carbon fixation in photosynthetic organisms
Organism: unclassified Clostridiales 5 (metagenomic species pangenome msp_0536)
3 reactions.
The model file names no subsystems; reactions are grouped by the subsystem or pathway that their identifiers have in BiGG, VMH, KEGG or MetaCyc, so a group may be only a fragment of its pathway.

1. D-Fructose-6-phosphate D-erythrose-4-phosphate-lyase (rxn00548), EC 4.1.2.9, 4.1.2.22
   Phosphate + H+ + D-fructose-6-phosphate => H2O + Acetylphosphate + D-Erythrose4-phosphate  (cytosol)

2. D-Fructose 6-phosphate:D-glyceraldehyde-3-phosphate glycolaldehyde (rxn00785), EC 2.2.1.1
   D-fructose-6-phosphate + Glyceraldehyde3-phosphate <=> D-Xylulose5-phosphate + D-Erythrose4-phosphate  (cytosol)

3. Sedoheptulose 1,7-bisphosphate D-glyceraldehyde-3-phosphate-lyase (rxn01334), EC 4.1.2.13
   Sedoheptulose 1,7-bisphosphate <=> Glycerone-phosphate + D-Erythrose4-phosphate  (cytosol)